Guanine degradation in Pyronema omphalodes CBS 100304

Class: Purine metabolism. Proteins placed by automatic annotation (unreviewed entries).

Sub-pathway: xanthine from guanine
Step 1 of 1: guanine deaminase (EC 3.5.4.3). Genes: PCON_07913 (U4L6V0)
  guanine + H2O + H(+) = xanthine + NH4(+) [RHEA:14665]
